AGORA2 Corynebacterium jeddahense JCB: Pyruvate metabolism
Organism: Corynebacterium jeddahense JCB
13 reactions and 11 genes.

- Aminoacetaldehyde + H2O + NAD+ <-> Glycine + 2 H+ + NADH in the cytosol. aldehyde dehydrogenase (aminoacetaldehyde, nad[c]) (EC 1.2.1.3), encoded by TY08_RS08320.
- Acetyl-CoA + Carboxybiotin-carboxyl-carrier protein -> Holocarboxylase (biotin covalent bound to Lys residue of apoC) + Malonyl-CoA in the cytosol. Acetyl-CoA:carbon-dioxide ligase (ADP-forming) (EC 6.4.1.2), encoded by TY08_RS02350 and TY08_RS02350.
- CO2 + NADH + Succinyl-CoA -> 2-Oxoglutarate + CoA + NAD+ in the cytosol. 2-Oxogluterate synthase (EC 1.2.4.2, 1.8.1.4, 2.3.1.61), encoded by TY08_RS02855 or TY08_RS02855.
- D-Glyceraldehyde + H+ + NADH <-> Glycerol + NAD+ in the cytosol. alcohol dehydrogenase (glycerol) (EC 1.1.1.1), encoded by TY08_RS02435.
- glycerone + Phosphoenolpyruvate -> Dihydroxyacetone phosphate + Pyruvate in the cytosol. Dihydroxyacetone phosphotransferase (EC 2.7.1.121), encoded by TY08_RS02710.
- H2O + Pyruvate + Ubiquinone-8 -> Acetate + CO2 + Ubiquinol-8 in the cytosol. pyruvate oxidase (EC 1.2.2.2), encoded by TY08_RS08350.
- Acetate + ATP <-> Acetyl phosphate + ADP in the cytosol. acetate kinase (EC 2.7.2.1), encoded by TY08_RS02520.
- Acetyl phosphate + H2O -> Acetate + H+ + phosphate in the cytosol. acylphosphatase (2) (EC 3.6.1.7), encoded by TY08_RS01485.
- Acetyl-CoA + phosphate <-> Acetyl phosphate + CoA in the cytosol. phosphotransacetylase (EC 2.3.1.8), encoded by TY08_RS02515.
- H2O + (R)-S-lactoylglutathionate(1-) -> Reduced glutathione + H+ + D-lactate in the cytosol. Hydroxyacylglutathione Hydrolase (EC 3.1.2.6), encoded by TY08_RS00740.
- 2 Ferricytochrome c + L-lactate -> 2 Ferrocytochrome C + 2 H+ + Pyruvate in the cytosol. L-Lactate dehydrogenase, irreversible, encoded by TY08_RS08060.
- L-lactate + Ubiquinone-8 -> Pyruvate + Ubiquinol-8 in the cytosol. L-Lactate dehydrogenase (ubiquinone) (EC 1.1.2.3), encoded by TY08_RS08060.
- L-lactate + Menaquinone 8 -> Menaquinol 8 + Pyruvate in the cytosol. L-Lactate dehydrogenase (menaquinone) (EC 1.1.2.3), encoded by TY08_RS08060.